Glycerophospholipid metabolism in Ideonella dechloratans

Class: Membrane lipid metabolism. Proteins placed by automatic annotation (unreviewed entries).

Member: glycerol-3-phosphate dehydrogenase [NAD(P)(+)] (EC 1.1.1.94); glycerol-3-phosphate dehydrogenase (NAD(+)) (EC 1.1.1.8). Genes: gpsA (F7Q92_00505, A0A643FH81)
  sn-glycerol 3-phosphate + NAD(+) = dihydroxyacetone phosphate + NADH + H(+) [RHEA:11092]
  sn-glycerol 3-phosphate + NADP(+) = dihydroxyacetone phosphate + NADPH + H(+) [RHEA:11096]
